Organism: Tribolium castaneum. Proteins placed by automatic annotation (unreviewed entries).

Sub-pathway: S-methyl-5-thio-alpha-D-ribose 1-phosphate from S-methyl-5'-thioadenosine (phosphorylase route)
Step 1 of 1: S-methyl-5'-thioadenosine phosphorylase (EC 2.4.2.28). Genes: AUGUSTUS-3.0.2_16364 (TcasGA2_TC016364, D6WPA2)
  S-methyl-5'-thioadenosine + phosphate = 5-(methylsulfanyl)-alpha-D-ribose 1-phosphate + adenine [RHEA:11852]

Sub-pathway: L-methionine from S-methyl-5-thio-alpha-D-ribose 1-phosphate
Step 1 of 6: S-methyl-5-thioribose-1-phosphate isomerase (EC 5.3.1.23). Genes: AUGUSTUS-3.0.2_02054 (TcasGA2_TC002054, D7EIW4)
  5-(methylsulfanyl)-alpha-D-ribose 1-phosphate = 5-(methylsulfanyl)-D-ribulose 1-phosphate [RHEA:19989]
Step 2 of 6: methylthioribulose 1-phosphate dehydratase (EC 4.2.1.109). Genes: AUGUSTUS-3.0.2_02174 (TcasGA2_TC002174, D6WY90)
  5-(methylsulfanyl)-D-ribulose 1-phosphate = 5-methylsulfanyl-2,3-dioxopentyl phosphate + H2O [RHEA:15549]
Step 5 of 6: acireductone dioxygenase (Ni(2+)-requiring) (EC 1.13.11.53); acireductone dioxygenase (Fe(2+)-requiring) (EC 1.13.11.54). Genes: AUGUSTUS-3.0.2_12919 (TcasGA2_TC012919, D6WC13), AUGUSTUS-3.0.2_12925 (TcasGA2_TC012925, D6WC15)
  1,2-dihydroxy-5-(methylsulfanyl)pent-1-en-3-one + O2 = 3-(methylsulfanyl)propanoate + CO + formate + 2 H(+) [RHEA:14161]
  1,2-dihydroxy-5-(methylsulfanyl)pent-1-en-3-one + O2 = 4-methylsulfanyl-2-oxobutanoate + formate + 2 H(+) [RHEA:24504]

Pathway: L-methionine biosynthesis via salvage pathway (amino-acid biosynthesis) in Tribolium castaneum.
